A KEGG organism pathway
Organism: Zea mays (maize) (Eukaryotes > Plants > Monocots > Grass family)
Projected from a reference pathway through KEGG orthologs, so not all of it need apply to this organism.

[Genes]
  100126965: uncharacterized protein LOC100126965 [K10740]
  100191313: uncharacterized protein LOC100191313 [K10839]
  100191330: uncharacterized protein LOC100191330 [K03012]
  100192494: uncharacterized protein LOC100192494 isoform 1 [K03143]
  100192592: DNA excision repair protein ERCC-1 [K10849]
  100192883: DNA repair endonuclease UVH1 isoform X1 [K10848; EC 3.1.-.-]
  100192928: uncharacterized protein LOC100192928 [K03868; EC 2.3.2.32]
  100193357: uncharacterized protein LOC100193357 [K10756]
  100193880: uncharacterized protein LOC100193880 [K03013]
  100193949: uncharacterized protein LOC100193949 isoform 1 [K03141]
  100194011: uncharacterized protein LOC100194011 [K03504]
  100216703: replication factor [K10756]
  100272286: uncharacterized protein LOC100272286 [K10739]
  100272776: uncharacterized protein LOC100272776 [K02202; EC 2.7.11.22, 2.7.11.23]
  100273250: uncharacterized protein LOC100273250 [K03013]
  100273584: Replication protein [K07466]
  100273893: uncharacterized protein LOC100273893 [K02202; EC 2.7.11.22, 2.7.11.23]
  100273995: uncharacterized protein LOC100273995 [K03013]
  100274213: DNA-directed RNA polymerase II subunit J [K03008]
  100274222: DNA repair protein RAD23 [K10839]
  100274342: uncharacterized protein LOC100274342 [K03142]
  100275606: uncharacterized protein LOC100275606 [K10570]
  100277195: uncharacterized protein LOC100277195 [K03010; EC 2.7.7.6]
  100278704: uncharacterized protein LOC100278704 [K23720]
  100279448: uncharacterized protein LOC100279448 [K10610]
  100279971: uncharacterized protein LOC100279971 [K03504]
  100280534: delta DNA polymerase [K03505]
  100280690: DNA polymerase epsilon subunit 2 [K02325; EC 2.7.7.7]
  100280726: uncharacterized protein LOC100280726 [K07466]
  100281008: uncharacterized protein LOC100281008 [K03016]
  100281631: REX1 DNA Repair family protein [K10845]
  100281783: DNA-directed RNA polymerase II 8.2 kDa polypeptide [K03007]
  100282197: replication factor [K10755]
  100282338: DNA-directed RNA polymerase II 16 kDa polypeptide [K03012]
  100282427: uncharacterized protein LOC100282427 [K10839]
  100282532: DNA-directed RNA polymerases I, II, and III 14.4 kDa polypeptide [K03014]
  100282638: uncharacterized protein LOC100282638 [K03505]
  100282678: uncharacterized protein LOC100282678 [K10755]
  100282762: uncharacterized protein LOC100282762 [K10839]
  100282883: uncharacterized protein LOC100282883 [K03011]
  100282897: uncharacterized protein LOC100282897 [K02326; EC 2.7.7.7]
  100283179: uncharacterized protein LOC100283179 [K10839]
  100283223: DNA-directed RNA polymerase II 19 kDa polypeptide [K03015]
  100283481: uncharacterized protein LOC100283481 [K10740]
  100283483: uncharacterized protein LOC100283483 [K06634]
  100283558: uncharacterized protein LOC100283558 [K03014]
  100284267: uncharacterized protein LOC100284267 [K03017]
  100284471: DNA-directed RNA polymerases I, II, and III 7.3 kDa polypeptide [K03009]
  100284506: CDK-activating kinase assembly factor MAT1 family protein [K10842]
  100285004: uncharacterized protein LOC100285004 [K03009]
  100285013: OB-fold nucleic acid binding domain containing protein [K10739]
  100285329: DNA-directed RNA polymerase II 14.5 kDa polypeptide [K03017]
  100285427: uncharacterized protein LOC100285427 [K07466]
  100285903: OB-fold nucleic acid binding domain containing protein [K10739]
  100285910: uncharacterized protein LOC100285910 [K10740]
  100285960: DNA repair helicase UVH6 [K10844; EC 5.6.2.3]
  100286035: uncharacterized protein LOC100286035 [K03007]
  100381699: DNA damage-binding protein 2 [K10140]
  100382167: uncharacterized protein LOC100382167 [K02328]
  100383373: uncharacterized protein LOC100383373 [K07466]
  100383890: uncharacterized protein LOC100383890 [K10747; EC 6.5.1.1, 6.5.1.6, 6.5.1.7]
  100501431: uncharacterized protein LOC100501431 [K10609]
  103625817: replication factor [K10756]
  103625822: cullin-4 [K10609]
  103626041: DNA-directed RNA polymerase II subunit RPB2 [K03010; EC 2.7.7.6]
  103627197: DNA polymerase epsilon catalytic subunit [K02324; EC 2.7.7.7]
  103627413: DNA-directed RNA polymerases II, IV and V subunit 11 isoform X1 [K03008]
  103627414: DNA-directed RNA polymerases II, IV and V subunit 11-like isoform X1 [K03008]
  103627418: DNA-directed RNA polymerases II, IV and V subunit 11 [K03008]
  103627422: DNA-directed RNA polymerases II, IV and V subunit 11 [K03008]
  103627452: replication protein [K10739]
  103628156: LOW QUALITY PROTEIN: uncharacterized protein LOC103628156 [K03010; EC 2.7.7.6]
  103632168: DNA repair protein UVH3 isoform X1 [K10846]
  103634739: RING-box protein 1-like [K03868; EC 2.3.2.32]
  103635427: DNA damage-binding protein 1 [K10610]
  103637697: replication factor [K10756]
  103638012: RNA polymerase II transcription factor [K10842]
  103641202: DNA polymerase I A, chloroplastic isoform X1 [K02335; EC 2.7.7.7]
  103642101: DNA polymerase I A, chloroplastic [K02335; EC 2.7.7.7]
  103642327: uncharacterized protein LOC103642327 [K03504]
  103645297: DNA repair protein RAD4 [K10838]
  103645755: general transcription and DNA repair factor IIH subunit TFB2 isoform X1 [K03144]
  103646824: DNA-directed RNA polymerases II, IV and V subunit 9A [K03017]
  103648088: replication factor [K10754]
  103649912: RING-box protein 1a [K03868; EC 2.3.2.32]
  103649923: DNA excision repair protein CSB [K10841]
  103651319: general transcription and DNA repair factor IIH helicase subunit XPB1 [K10843; EC 5.6.2.4]
  103654581: DNA polymerase delta catalytic subunit [K02327; EC 2.7.7.7]
  109939580: DNA-directed RNA polymerases II, IV and V subunit 11-like isoform X1 [K03008]
  109939981: DNA-directed RNA polymerases II, IV and V subunit 11 isoform X1 [K03008]
  109939982: DNA-directed RNA polymerases II, IV and V subunit 11 isoform X1 [K03008]
  113633883: uncharacterized protein LOC113633883 [K03007]
  541967: DNA-directed RNA polymerase II subunit 1 [K03006; EC 2.7.7.6]
  542357: proliferating cell nuclear antigen 2 [K04802]
  542425: proliferating cell nuclear antigen [K04802]

Name of this pathway: Nucleotide excision repair - Zea mays (maize)
KEGG pathway zma03420
Class: Genetic Information Processing > Replication and repair

Nucleotide excision repair (NER) is a mechanism to recognize and repair bulky DNA damage caused by compounds, environmental carcinogens, and exposure to UV-light. In humans hereditary defects in the NER pathway are linked to at least three diseases: xeroderma pigmentosum (XP), Cockayne syndrome (CS), and trichothiodystrophy (TTD). The repair of damaged DNA involves at least 30 polypeptides within two different sub-pathways of NER known as transcription-coupled repair (TCR-NER) and global genome repair (GGR-NER). TCR refers to the expedited repair of lesions located in the actively transcribed strand of genes by RNA polymerase II (RNAP II). In GGR-NER the first step of damage recognition involves XPC-hHR23B complex together with XPE complex (in prokaryotes, uvrAB complex). The following steps of GGR-NER and TCR-NER are similar.

[Related pathways]
  RNA polymerase; Ubiquitin mediated proteolysis

[References]
  Sugasawa K. [Molecular mechanism of mammalian nucleotide excision repair] Tanpakushitsu Kakusan Koso 46:893-901 (2001)
  Nakatsu Y. [Transcription-coupled repair and Cockayne syndrome] Tanpakushitsu Kakusan Koso 46:908-15 (2001)
  Nakagawa N et al. [Structure and function of DNA repair enzyme UvrB from Thermus thermophilus HB8] Tanpakushitsu Kakusan Koso 46:968-75 (2001)
  Kraemer KH et al. Xeroderma pigmentosum, trichothiodystrophy and Cockayne syndrome: a complex genotype-phenotype relationship. Neuroscience 145:1388-96 (2007) doi:10.1016/j.neuroscience.2006.12.020
  Saldivar JS et al. Nucleotide excision repair pathway review I: implications in ovarian cancer and platinum sensitivity. Gynecol Oncol 107:S56-71 (2007) doi:10.1016/j.ygyno.2007.07.043
  Sugasawa K. [DNA repair pathways involving Cul4A ubiquitin ligases] Tanpakushitsu Kakusan Koso 51:1339-44 (2006)
  Ito S et al. [Cross-talk between DNA repair and transcription: molecular mechanism and disorders] Tanpakushitsu Kakusan Koso 52:1823-31 (2007)
